N-acetylneuraminate degradation in Streptomyces natalensis ATCC 27448

Class: Amino-sugar metabolism. Proteins placed by automatic annotation (unreviewed entries).

Sub-pathway: D-fructose 6-phosphate from N-acetylneuraminate
Step 5 of 5: glucosamine-6-phosphate deaminase (EC 3.5.99.6). Genes: nagB (SNA_34190, A0A0D7CFG6)
  alpha-D-glucosamine 6-phosphate + H2O = beta-D-fructose 6-phosphate + NH4(+) [RHEA:12172]
